Lipoprotein biosynthesis (N-acyl transfer) in Gemmobacter megaterium

Class: Protein modification. Proteins placed by automatic annotation (unreviewed entries).

Member: apolipoprotein N-acyltransferase (EC 2.3.1.269). Genes: lnt (SAMN05421774_102782, A0A1N7MLC1), lnt (SAMN05421774_11514, A0A1N7QMH2)
  N-terminal S-1,2-diacyl-sn-glyceryl-L-cysteinyl-[lipoprotein] + a glycerophospholipid = N-acyl-S-1,2-diacyl-sn-glyceryl-L-cysteinyl-[lipoprotein] + a 2-acyl-sn-glycero-3-phospholipid + H(+) [RHEA:48228]
